# Apoptosis - Scleropages formosus (Asian bonytongue)
KEGG pathway sfm04210
Organism: Scleropages formosus (Asian bonytongue) (Eukaryotes > Animals > Fishes > other Teleostei)
Derived from the reference map by orthology, which does not show that the pathway is active here.
Class: Cellular Processes > Cell growth and death

Apoptosis is a genetically programmed process for the elimination of damaged or redundant cells by activation of caspases (aspartate-specific cysteine proteases). The onset of apoptosis is controlled by numerous interrelating processes. The 'extrinsic' pathway involves stimulation of members of the tumor necrosis factor (TNF) receptor subfamily, such as TNFRI, CD95/Fas or TRAILR (death receptors), located at the cell surface, by their specific ligands, such as TNF-alpha, FasL or TRAIL, respectively. The 'intrinsic' pathway is activated mainly by non-receptor stimuli, such as DNA damage, ER stress, metabolic stress, UV radiation or growth-factor deprivation. The central event in the 'intrinsic' pathway is the mitochondrial outer membrane permeabilization (MOMP), which leads to the release of cytochrome c. These two pathways converge at the level of effector caspases, such as caspase-3 and caspase-7. The third major pathway is initiated by the constituents of cytotoxic granules (e.g. Perforin and Granzyme B) that are released by CTLs (cytotoxic T-cells) and NK (natural killer) cells. Granzyme B, similarly to the caspases, cleaves its substrates after aspartic acid residues, suggesting that this protease has the ability to activate members of the caspase family directly. It is the balance between the pro-apoptotic and anti-apoptotic signals that eventually determines whether cells will undergo apoptosis, survive or proliferate. TNF family of ligands activates anti-apoptotic or cell-survival signals as well as apoptotic signals. NGF and Interleukin-3 promotes the survival, proliferation and differentiation of neurons or hematopoietic cells, respectively. Withdrawal of these growth factors leads to cell death, as described above.

Interactions and regulation (reference wiring, genes placed by orthology)
* tnfsf10l4/tnfsf10/108927788 [TNFSF10] activates tnfrsfa/hdr.
* tnfrsfa/hdr activates fadd.
* fadd activates casp8 group (casp8, casp10, 108918555 [CASP8], 108932283 [CASP8]).
* casp8 group activates casp6/108936647 [CASP6], casp3a/114912449 [CASP3] and casp7/108923620 [CASP7].
* casp6/108936647 [CASP6] inhibits lmna group (lmna, lmnb1, lmnb2, lmnl3, 108930411 [LMNA]) and actb/108922518 [ACTB_G1]/108922540 [ACTB_G1].
* casp7/108923620 [CASP7] inhibits parp1/parp2/parp3 and actb/108922518 [ACTB_G1]/108922540 [ACTB_G1].
* casp3a/114912449 [CASP3] inhibits 108921918 [SPTAN]/108934758 [SPTAN], parp1/parp2/parp3, dffa and actb/108922518 [ACTB_G1]/108922540 [ACTB_G1].
* faslg/114911301 [TNFSF6] activates fas.
* fas activates fadd and daxx.
* daxx activates map3k5/108919179 [MAP3K5].
* map3k5/108919179 [MAP3K5] activates mapk8a group (mapk8a, mapk8b, mapk10, mapk9, 108934371 [JNK]) by phosphorylation.
* mapk8a group inhibits bcl2l1 and bcl2a/108937589 [BCL2] by phosphorylation.
* mapk8a group activates badb, jun/108923530 [JUN]/114911311 [JUN] and fosab group (fosab, 108930709 [FOS], 108936678 [FOS], 108936694 [FOS]) by phosphorylation.
* badb inhibits bcl2a/108937589 [BCL2].
* bcl2a/108937589 [BCL2] inhibits bax/108923902 [BAX] and bak1.
* bcl2l1 inhibits bax/108923902 [BAX] and bak1.
* fosab group induces expression of tp53/108923185 [TP53], fas, faslg/114911301 [TNFSF6] and bcl2l11.
* jun/108923530 [JUN]/114911311 [JUN] induces expression of tp53/108923185 [TP53], fas, faslg/114911301 [TNFSF6] and bcl2l11.
* cflara inhibits casp8 group.
* The complex of traf2b/108922584 [TRAF2]/108938148 [TRAF2] + ern2/ern1 activates map3k5/108919179 [MAP3K5].
* eif2ak3 activates eif2s1a/eif2s1b by phosphorylation.
* eif2s1a/eif2s1b activates atf4a.
* atf4a induces expression of ddit3.
* ddit3 indirectly inhibits bcl2l1 and bcl2a/108937589 [BCL2].
* Calcium cation activates 108921654 [CAPN1] group (108921654 [CAPN1], 108927110 [CAPN1], 108933741 [CAPN1], 108934318 [CAPN1], 108927097 [CAPN2], 108927098 [CAPN2], 108927128 [CAPN2], 108933713 [CAPN2], 108933714 [CAPN2]).
* 108920035 [GZMB]/108920043 [GZMB]/108937451 [GZMB] inhibits tuba5 group (tuba5, 108918121 [TUBA], 108918420 [TUBA], 108918534 [TUBA], 108920632 [TUBA], 108920633 [TUBA], 108920693 [TUBA], 108920697 [TUBA], 108920706 [TUBA], 108932549 [TUBA], 108932550 [TUBA], 108932551 [TUBA], 108932567 [TUBA], 108932580 [TUBA], 114909073 [TUBA], 114909334 [TUBA]), 108930426 [MCL1]/108941856 [MCL1], lmna group, parp1/parp2/parp3 and dffa.
* 108920035 [GZMB]/108920043 [GZMB]/108937451 [GZMB] activates casp3a/114912449 [CASP3], casp7/108923620 [CASP7] and casp8 group.
* tnfa activates tnfrsf1a.
* tnfrsf1a activates the complex of fadd + tradd and the complex of traf2b/108922584 [TRAF2]/108938148 [TRAF2] + ripk1l/ripk1 + tradd.
* The complex of fadd + tradd activates casp8 group.
* traf2b/108922584 [TRAF2]/108938148 [TRAF2] activates dab2ipb/dab2ipa and map3k14a/108941583 [MAP3K14].
* dab2ipb/dab2ipa activates map3k5/108919179 [MAP3K5].
* map3k14a/108941583 [MAP3K14] activates chuk group (chuk, ikbkb, ikbkg, 108939062 [IKBKG]) by phosphorylation.
* chuk group activates nfkbiab/108923979 [NFKBIA] by phosphorylation.
* nfkbiab/108923979 [NFKBIA] dissociates from nfkb1/rela/108930913 [NFKB1].
* nfkb1/rela/108930913 [NFKB1] induces expression of ptpn13, cflara, birc2 group (birc2, xiap, birc5a, birc5b), gadd45a group (gadd45a, gadd45b, gadd45ga, 108930535 [GADD45], 108935241 [GADD45], 108938367 [GADD45], 108938368 [GADD45]), traf1 group (traf1, traf2b, 108922584 [TRAF2], 108938148 [TRAF2]) and bcl2l1.
* ctsb group (ctsb, ctsc, napsa, ctsf, ctsh, ctsk, ctsl.1, cts12, ctsla, ctso, ctsz, 108921214 [CTSB], 108923063 [CTSB], 108930663 [CTSD], 108934581 [CTSD], 108942262 [CTSD], 108930421 [CTSK], 108925074 [CTSL], 108930364 [CTSS], 108930365 [CTSS], 108930367 [CTSS], 108930412 [CTSS], 108930417 [CTSS], 108941877 [CTSS], 108941910 [CTSS], 114909387 [CTSS], 108930071 [CTSZ]) inhibits bcl2l1, bcl2a/108937589 [BCL2] and birc2 group.
* birc2 group inhibits casp9, casp3a/114912449 [CASP3] and casp7/108923620 [CASP7].
* casp9 inhibits parp1/parp2/parp3.
* casp9 activates casp6/108936647 [CASP6], casp3a/114912449 [CASP3] and casp7/108923620 [CASP7].
* 108930426 [MCL1]/108941856 [MCL1] inhibits bcl2l11.
* bcl2l11 inhibits bcl2l1 and bcl2a/108937589 [BCL2].
* bcl2l11 activates bax/108923902 [BAX].
* 108921226 [DIABLO]/108938268 [DIABLO] inhibits birc2 group.
* 108921305 [SEPT4]/108922442 [SEPT4] inhibits birc2 group.
* 108918851 [HTRA2] inhibits birc2 group.
* atm activates tp53/108923185 [TP53] by phosphorylation.
* tp53/108923185 [TP53] induces expression of bak1, bax/108923902 [BAX], pidd1, apaf1, fas and tnfrsfa/hdr.
* cycsb/108920269 [CYC] activates casp9.
* cycsb/108920269 [CYC] binds apaf1.
* apaf1 activates casp9.
* ngfb/ngfa activates ntrk1/108930374 [NTRK1].
* ntrk1/108930374 [NTRK1] indirectly activates pik3cb group (pik3cb, pik3cd, pik3ca, pik3r1, 108921677 [PIK3CA_B_D], 108923074 [PIK3CA_B_D], 108930594 [PIK3R1_2_3], 108935188 [PIK3R1_2_3], 108935510 [PIK3R1_2_3], 108938124 [PIK3R1_2_3]) and hrasb group (hrasb, hrasa, kras, nras, 108933921 [KRAS], 108941738 [KRAS], 114909046 [KRAS]).
* hrasb group activates raf1a/raf1b.
* raf1a/raf1b activates map2k1/map2k2a/map2k2 by phosphorylation.
* map2k1/map2k2a/map2k2 activates mapk1/mapk3/108933025 [ERK] by phosphorylation.
* mapk1/mapk3/108933025 [ERK] indirectly induces expression of bcl2a/108937589 [BCL2].
* pik3cb group activates Phosphatidylinositol-3,4,5-trisphosphate.
* Phosphatidylinositol-3,4,5-trisphosphate activates pdpk1.
* pdpk1 activates akt1 group (akt1, akt2, akt3a, 108921701 [AKT]) by phosphorylation.
* akt1 group inhibits badb by phosphorylation.
* akt1 group activates chuk group by phosphorylation.
* csf2rb/108928835 [CSF2RB] activates hrasb group.
* csf2rb/108928835 [CSF2RB] indirectly activates pik3cb group.

Genes
* mapk8a (108918109): mitogen-activated protein kinase 8 isoform X1 [K04440; EC 2.7.11.24]
* 108918121: tubulin alpha chain [K07374]
* ikbkg (108918214): NF-kappa-B essential modulator-like isoform X1 [K07210]
* ngfb (108918378): beta-nerve growth factor [K02582]
* 108918420: tubulin alpha chain-like [K07374]
* 108918534: tubulin alpha-1C chain-like [K07374]
* casp8 (108918550): caspase-8-like [K04398; EC 3.4.22.61]
* 108918555: caspase-8-like [K04398; EC 3.4.22.61]
* 108918851: serine protease HTRA2, mitochondrial isoform X1 [K08669; EC 3.4.21.108]
* mapk8b (108918907): mitogen-activated protein kinase 8B isoform X1 [K04440; EC 2.7.11.24]
* tradd (108918966): tumor necrosis factor receptor type 1-associated DEATH domain protein [K03171]
* 108919179: mitogen-activated protein kinase kinase kinase 5-like isoform X1 [K04426; EC 2.7.11.25]
* nfkbiab (108919418): NF-kappa-B inhibitor alpha [K04734]
* akt1 (108919646): RAC-alpha serine/threonine-protein kinase [K04456; EC 2.7.11.1]
* map2k2a (108919814): dual specificity mitogen-activated protein kinase kinase 2 [K04369; EC 2.7.12.2]
* 108920035: granzyme B-like [K01353; EC 3.4.21.79]
* 108920043: granzyme B-like [K01353; EC 3.4.21.79]
* mapk1 (108920146): mitogen-activated protein kinase 1 [K04371; EC 2.7.11.24]
* ikbkb (108920198): inhibitor of nuclear factor kappa-B kinase subunit beta [K07209; EC 2.7.11.10]
* 108920269: cytochrome c [K08738]
* casp10 (108920617): caspase-8-like isoform X1 [K04398; EC 3.4.22.61]
* casp8 (108920619): caspase-8 isoform X1 [K04398; EC 3.4.22.61]
* 108920632: tubulin alpha-1A chain-like isoform X1 [K07374]
* 108920633: tubulin alpha chain-like [K07374]
* 108920693: tubulin alpha chain-like [K07374]
* 108920697: tubulin alpha chain [K07374]
* 108920706: tubulin alpha chain-like [K07374]
* nfkb1 (108920826): nuclear factor NF-kappa-B p105 subunit [K02580]
* eif2s1a (108921092): eukaryotic translation initiation factor 2 subunit 1 [K03237]
* eif2ak3 (108921113): eukaryotic translation initiation factor 2-alpha kinase 3 [K08860; EC 2.7.11.1]
* 108921214: cathepsin B-like [K01363; EC 3.4.22.1]
* 108921226: diablo homolog, mitochondrial-like [K10522]
* 108921305: septin-5-like isoform X1 [K16943]
* 108921654: calpain-9-like [K01367; EC 3.4.22.52]
* 108921677: phosphatidylinositol 4,5-bisphosphate 3-kinase catalytic subunit alpha isoform [K00922; EC 2.7.1.153]
* map2k2 (108921692): dual specificity mitogen-activated protein kinase kinase 2 isoform X1 [K04369; EC 2.7.12.2]
* 108921701: RAC-beta serine\/threonine-protein kinase [K04456; EC 2.7.11.1]
* tp53 (108921730): cellular tumor antigen p53 isoform X1 [K04451]
* 108921918: spectrin alpha, non-erythrocytic (fodrin) [K06114]
* 108922442: septin-5-like isoform X1 [K16943]
* 108922518: actin, cytoplasmic type 5-like [K05692]
* 108922540: actin, cytoplasmic 1 [K05692]
* 108922584: TNF receptor-associated factor 2-like isoform X1 [K03173; EC 2.3.2.27]
* 108923063: LOW QUALITY PROTEIN: cathepsin B-like [K01363; EC 3.4.22.1]
* 108923074: phosphatidylinositol 4,5-bisphosphate 3-kinase catalytic subunit alpha isoform-like isoform X1 [K00922; EC 2.7.1.153]
* 108923185: cellular tumor antigen p53-like [K04451]
* ctsl.1 (108923236): cathepsin L1-like [K01365; EC 3.4.22.15]
* dffa (108923280): DNA fragmentation factor subunit alpha isoform X1 [K02310]
* itpr1b (108923394): inositol 1,4,5-triphosphate receptor type 1 [K04958]
* parp3 (108923435): protein mono-ADP-ribosyltransferase PARP3 [K10798; EC 2.4.2.-]
* faslg (108923469): tumor necrosis factor ligand superfamily member 6-like [K04389]
* 108923530: transcription factor AP-1 [K04448]
* 108923620: caspase-7-like [K04397; EC 3.4.22.60]
* gadd45a (108923747): growth arrest and DNA damage-inducible protein GADD45 alpha [K04402]
* 108923902: apoptosis regulator BAX-like [K02159]
* pdpk1 (108923949): 3-phosphoinositide-dependent protein kinase 1 [K06276; EC 2.7.11.1]
* 108923979: NF-kappa-B inhibitor alpha-like [K04734]
* parp1 (108923980): poly [ADP-ribose] polymerase 1 [K24070; EC 2.4.2.30]
* eif2s1b (108923993): eukaryotic translation initiation factor 2 subunit 1 [K03237]
* casp2 (108924035): caspase-2 isoform X1 [K02186; EC 3.4.22.55]
* ctsb (108924141): cathepsin B [K01363; EC 3.4.22.1]
* casp3a (108924572): caspase-3 [K02187; EC 3.4.22.56]
* birc5a (108924792): baculoviral IAP repeat-containing protein 5 [K08731]
* tnfrsfa (108925009): tumor necrosis factor receptor superfamily member 10A-like isoform X1 [K04722]
* 108925074: cathepsin L1-like [K01365; EC 3.4.22.15]
* xiap (108925196): E3 ubiquitin-protein ligase XIAP-like [K04725; EC 2.3.2.27]
* badb (108925227): bcl2-associated agonist of cell death [K02158]
* ctsf (108925299): cathepsin F-like [K01373; EC 3.4.22.41]
* raf1a (108925552): RAF proto-oncogene serine\/threonine-protein kinase-like isoform X1 [K04366; EC 2.7.11.1]
* tnfrsf1a (108925658): tumor necrosis factor receptor superfamily member 1A [K03158]
* bcl2l1 (108925659): bcl-2-like protein 1 [K04570]
* bcl2l1 (108926435): bcl-2-like protein 1 [K04570]
* kras (108926679): GTPase KRas isoform X1 [K07827]
* map2k1 (108926724): dual specificity mitogen-activated protein kinase kinase 1 isoform X1 [K04368; EC 2.7.12.2]
* ntrk1 (108926773): LOW QUALITY PROTEIN: high affinity nerve growth factor receptor [K03176; EC 2.7.10.1]
* lmna (108926783): lamin [K12641]
* actb (108926888): actin, cytoplasmic 1 [K05692]
* 108927097: calpain-2 catalytic subunit-like [K03853; EC 3.4.22.53]
* 108927098: calpain-2 catalytic subunit-like [K03853; EC 3.4.22.53]
* 108927110: calpain-1 catalytic subunit-like [K01367; EC 3.4.22.52]
* 108927128: calpain-2 catalytic subunit-like [K03853; EC 3.4.22.53]
* bcl2l11 (108927156): bcl-2-like protein 11 [K16341]
* akt2 (108927252): RAC-beta serine\/threonine-protein kinase-like [K04456; EC 2.7.11.1]
* dab2ipb (108927260): disabled homolog 2-interacting protein [K19901]
* ern2 (108927413): serine/threonine-protein kinase/endoribonuclease IRE2 isoform X1 [K08852; EC 2.7.11.1, 3.1.26.-]
* 108927788: tumor necrosis factor ligand superfamily member 10-like isoform X1 [K04721]
* tuba5 (108928243): tubulin alpha-1 chain-like [K07374]
* map3k14a (108928263): mitogen-activated protein kinase kinase kinase 14-like [K04466; EC 2.7.11.25]
* nras (108928283): GTPase NRas isoform X1 [K07828]
* ddit3 (108928403): DNA damage-inducible transcript 3 protein [K04452]
* ctsz (108928420): cathepsin Z [K08568; EC 3.4.18.1]
* 108928835: cytokine receptor common subunit beta-like [K04738]
* napsa (108928864): cathepsin D-like [K01379; EC 3.4.23.5]
* map3k5 (108929292): mitogen-activated protein kinase kinase kinase 5 isoform X1 [K04426; EC 2.7.11.25]
* 108929656: perforin 1 [K07818]
* 108929729: perforin 1 [K07818]
* raf1b (108929807): RAF proto-oncogene serine/threonine-protein kinase isoform X1 [K04366; EC 2.7.11.1]
* pik3r1 (108929926): phosphatidylinositol 3-kinase regulatory subunit alpha isoform X1 [K02649]
* traf2b (108929927): TNF receptor-associated factor 2-like [K03173; EC 2.3.2.27]
* lmnb1 (108929935): lamin-B1 isoform X2 [K07611]
* 108930071: cathepsin Z-like isoform X1 [K08568; EC 3.4.18.1]
* 108930364: cathepsin S-like [K01368; EC 3.4.22.27]
* 108930365: cathepsin K-like [K01368; EC 3.4.22.27]
* 108930367: cathepsin L1-like [K01368; EC 3.4.22.27]
* 108930374: high affinity nerve growth factor receptor-like [K03176; EC 2.7.10.1]
* 108930411: lamin A/C [K12641]
* 108930412: cathepsin L1-like [K01368; EC 3.4.22.27]
* 108930417: cathepsin S-like isoform X1 [K01368; EC 3.4.22.27]
* 108930421: cathepsin K-like [K01371; EC 3.4.22.38]
* daxx (108930424): death domain-associated protein 6 [K02308]
* 108930426: myeloid leukemia cell differntiation protein MCL-1 [K02539]
* lmnb2 (108930524): lamin B [K07611]
* 108930535: growth arrest and DNA damage-inducible protein GADD45 beta-like [K04402]
* gadd45b (108930538): growth arrest and DNA damage-inducible protein GADD45 beta [K04402]
* 108930594: phosphatidylinositol 3-kinase regulatory subunit gamma isoform X1 [K02649]
* 108930663: cathepsin D-like [K01379; EC 3.4.23.5]
* csf2rb (108930666): cytokine receptor common subunit beta [K04738]
* atf4a (108930667): cyclic AMP-dependent transcription factor ATF-4 [K04374]
* fosab (108930699): proto-oncogene c-Fos [K04379]
* 108930709: proto-oncogene c-Fos-like [K04379]
* cycsb (108930727): cytochrome c [K08738]
* ctso (108930809): cathepsin O [K01374; EC 3.4.22.42]
* 108930913: nuclear factor NF-kappa-B p105 subunit [K02580]
* tnfsf10l4 (108931028): CD40 ligand-like [K04721]
* aifm1 (108931051): apoptosis-inducing factor 1, mitochondrial isoform X1 [K04727; EC 1.-.-.-]
* dffb (108931060): DNA fragmentation factor subunit beta isoform X1 [K02311; EC 3.-.-.-]
* itpr3 (108931222): inositol 1,4,5-trisphosphate receptor type 3 isoform X1 [K04960]
* bak1 (108931251): bcl-2 homologous antagonist/killer isoform X1 [K14021]
* apaf1 (108931524): apoptotic protease-activating factor 1 isoform X1 [K02084]
* bcl2a (108931633): apoptosis regulator Bcl-2 [K02161]
* cts12 (108931640): cathepsin L1-like [K01365; EC 3.4.22.15]
* ctsh (108931675): pro-cathepsin H [K01366; EC 3.4.22.16]
* ctsc (108932123): dipeptidyl peptidase 1 [K01275; EC 3.4.14.1]
* 108932283: caspase-8-like [K04398; EC 3.4.22.61]
* pik3cb (108932407): phosphatidylinositol 4,5-bisphosphate 3-kinase catalytic subunit beta isoform [K00922; EC 2.7.1.153]
* atm (108932475): serine-protein kinase ATM isoform X1 [K04728; EC 2.7.11.1]
* 108932549: tubulin alpha-1A chain [K07374]
* 108932550: tubulin alpha-1A chain [K07374]
* 108932551: tubulin alpha-1C chain isoform X1 [K07374]
* 108932567: tubulin alpha-1B chain [K07374]
* 108932580: tubulin alpha-1A chain-like [K07374]
* akt3a (108932833): RAC-gamma serine/threonine-protein kinase [K04456; EC 2.7.11.1]
* 108933025: mitogen-activated protein kinase 1 [K04371; EC 2.7.11.24]
* chuk (108933554): inhibitor of nuclear factor kappa-B kinase subunit alpha [K04467; EC 2.7.11.10]
* 108933713: calpain-2 catalytic subunit-like [K03853; EC 3.4.22.53]
* 108933714: calpain-2 catalytic subunit-like [K03853; EC 3.4.22.53]
* 108933741: calpain-1 catalytic subunit-like [K01367; EC 3.4.22.52]
* 108933921: GTPase KRas-like [K07827]
* pik3cd (108933929): phosphatidylinositol 4,5-bisphosphate 3-kinase catalytic subunit delta isoform isoform X1 [K00922; EC 2.7.1.153]
* birc2 (108934246): baculoviral IAP repeat-containing protein 3-like [K16060]
* 108934318: calpain-1 catalytic subunit-like [K01367; EC 3.4.22.52]
* 108934371: mitogen-activated protein kinase 9-like isoform X1 [K04440; EC 2.7.11.24]
* rela (108934391): transcription factor p65 [K04735]
* 108934581: cathepsin D-like [K01379; EC 3.4.23.5]
* hrasb (108934636): GTPase HRas isoform X1 [K02833]
* 108934758: spectrin alpha, non-erythrocytic (fodrin) [K06114]
* jun (108935116): transcription factor AP-1 [K04448]
* 108935188: phosphatidylinositol 3-kinase regulatory subunit gamma-like isoform X1 [K02649]
* ptpn13 (108935220): tyrosine-protein phosphatase non-receptor type 13 isoform X1 [K02374]
* 108935241: growth arrest and DNA damage-inducible protein GADD45 beta-like [K04402]
* tnfsf10 (108935283): tumor necrosis factor ligand superfamily member 10 isoform X1 [K04721]
* 108935510: phosphatidylinositol 3-kinase regulatory subunit gamma isoform X2 [K02649]
* tnfa (108935614): tumor necrosis factor-like [K03156]
* mapk10 (108935733): mitogen-activated protein kinase 10 isoform X1 [K04440; EC 2.7.11.24]
* casp6 (108936646): caspase-6 [K04396; EC 3.4.22.59]
* 108936647: caspase-6-like [K04396; EC 3.4.22.59]
* 108936678: proto-oncogene c-Fos-like [K04379]
* 108936694: proto-oncogene c-Fos-like [K04379]
* mapk9 (108936860): mitogen-activated protein kinase 9-like isoform X1 [K04440; EC 2.7.11.24]
* 108936961: inositol 1,4,5-triphosphate receptor type 1 [K04958]
* pik3ca (108937366): phosphatidylinositol 4,5-bisphosphate 3-kinase catalytic subunit alpha isoform [K00922; EC 2.7.1.153]
* 108937451: granzyme B(G,H)-like isoform X1 [K01353; EC 3.4.21.79]
* ripk1l (108937518): receptor-interacting serine\/threonine-protein kinase 1-like [K02861; EC 2.7.11.1]
* 108937589: apoptosis regulator Bcl-2 [K02161]
* parp2 (108937870): poly [ADP-ribose] polymerase 2 isoform X1 [K10798, K28005; EC 2.4.2.-, 2.4.2.30]
* prf1.5 (108938041): perforin 1 [K07818]
* 108938124: phosphatidylinositol 3-kinase regulatory subunit alpha-like isoform X1 [K02649]
* 108938148: TNF receptor-associated factor 2 [K03173; EC 2.3.2.27]
* 108938268: diablo homolog, mitochondrial-like isoform X1 [K10522]
* 108938367: growth arrest and DNA damage-inducible protein GADD45 gamma-like [K04402]
* 108938368: growth arrest and DNA damage-inducible protein GADD45 gamma-like [K04402]
* endog (108938387): endonuclease G, mitochondrial [K01173]
* gadd45ga (108938471): growth arrest and DNA damage-inducible protein GADD45 gamma-like [K04402]
* traf1 (108938498): TNF receptor-associated factor 1 isoform X1 [K03172]
* ctsla (108938648): cathepsin L1-like isoform X1 [K01365; EC 3.4.22.15]
* dab2ipa (108938657): disabled homolog 2-interacting protein [K19901]
* 108939062: NF-kappa-B essential modulator-like isoform X1 [K07210]
* ngfa (108939188): neurotrophin-7-like [K02582]
* birc5b (108939213): baculoviral IAP repeat-containing protein 5.1-like [K08731]
* ripk1 (108939327): receptor-interacting serine/threonine-protein kinase 1 [K02861; EC 2.7.11.1]
* casp9 (108939364): caspase-9 [K04399; EC 3.4.22.62]
* fas (108939520): tumor necrosis factor receptor superfamily member 6 [K04390]
* ern1 (108940180): serine/threonine-protein kinase/endoribonuclease IRE1 [K08852; EC 2.7.11.1, 3.1.26.-]
* hdr (108940401): tumor necrosis factor receptor superfamily member 10A-like isoform X1 [K04722]
* casp7 (108940466): caspase-7 [K04397; EC 3.4.22.60]
* fadd (108941100): FAS-associated death domain protein [K02373]
* lmnl3 (108941256): lamin B [K07611]
* 108941583: mitogen-activated protein kinase kinase kinase 14-like [K04466; EC 2.7.11.25]
* mapk3 (108941664): mitogen-activated protein kinase 1-like [K04371; EC 2.7.11.24]
* bax (108941669): apoptosis regulator BAX isoform X1 [K02159]
* prf1.1 (108941694): perforin 1 [K07818]
* 108941738: GTPase HRas-like [K07827]
* 108941856: myeloid leukemia cell differntiation protein MCL-1 [K02539]
* 108941877: cathepsin S-like [K01368; EC 3.4.22.27]
* ctsk (108941878): cathepsin K-like [K01371; EC 3.4.22.38]
* 108941910: cathepsin S-like [K01368; EC 3.4.22.27]
* pidd1 (108942027): p53-induced death domain-containing protein 1 isoform X1 [K10130]
* cflara (108942112): CASP8 and FADD-like apoptosis regulator isoform X1 [K04724]
* 108942262: cathepsin D-like [K01379; EC 3.4.23.5]
* hrasa (108942359): GTPase HRas [K02833]
* 108942496: perforin 1 [K07818]
* itpr2 (108942564): inositol 1,4,5-trisphosphate receptor type 2 isoform X1 [K04959]
* 114909046: GTPase KRas-like [K07827]
* 114909073: tubulin alpha chain-like [K07374]
* 114909334: tubulin alpha-1B chain [K07374]
* 114909387: cathepsin S-like [K01368; EC 3.4.22.27]
* 114911301: tumor necrosis factor ligand superfamily member 6-like [K04389]
* 114911311: transcription factor AP-1 [K04448]
* 114912449: caspase-3-like [K02187; EC 3.4.22.56]

Compounds on the reference map, across all species
Hydrogen peroxide; Calcium cation; Sphingosine; Phosphatidylinositol-3,4,5-trisphosphate

Related pathways
* MAPK signaling pathway; Calcium signaling pathway; p53 signaling pathway; Protein processing in endoplasmic reticulum
